Organism: Pedobacter cryotolerans. Proteins placed by automatic annotation (unreviewed entries).

Sub-pathway: CDP-diacylglycerol from sn-glycerol 3-phosphate
Step 3 of 3: phosphatidate cytidylyltransferase (EC 2.7.7.41). Genes: FA045_00580 (A0A4U1CB09)
  a 1,2-diacyl-sn-glycero-3-phosphate + CTP + H(+) = a CDP-1,2-diacyl-sn-glycerol + diphosphate [RHEA:16229]

Pathway: CDP-diacylglycerol biosynthesis (phospholipid metabolism) in Pedobacter cryotolerans.
